Isopentenyl diphosphate biosynthesis via DXP pathway in Malus baccata

Class: Isoprenoid biosynthesis. Proteins placed by automatic annotation (unreviewed entries).

Sub-pathway: isopentenyl diphosphate from 1-deoxy-D-xylulose 5-phosphate
Step 1 of 6: 1-deoxy-D-xylulose-5-phosphate reductoisomerase (EC 1.1.1.267). Genes: C1H46_035671 (A0A540KXP1), C1H46_017571 (A0A540MEK0)
  2-C-methyl-D-erythritol 4-phosphate + NADP(+) = 1-deoxy-D-xylulose 5-phosphate + NADPH + H(+) [RHEA:13717]
Step 4 of 6: 2-C-methyl-D-erythritol 2,4-cyclodiphosphate synthase (EC 4.6.1.12). Genes: C1H46_019027 (A0A540MA90), C1H46_007404 (A0A540N7H6)
  4-CDP-2-C-methyl-D-erythritol 2-phosphate = 2-C-methyl-D-erythritol 2,4-cyclic diphosphate + CMP [RHEA:23864]

Not placed at a step:
Other members. Genes: C1H46_037397 (A0A540KS79)
